A KEGG organism pathway
Organism: Hymenobacter swuensis (Prokaryotes > Bacteria > Bacteroidota > Hymenobacter)
Projected from a reference pathway through KEGG orthologs, so not all of it need apply to this organism.

Reaction sequence 1
1) Acetyl-CoA <=> Acetyl phosphate. Acetyl-CoA + Orthophosphate <=> CoA + Acetyl phosphate (R00230, EC 2.3.1.8). Catalysed by phosphate acetyltransferase: Hsw_1079.
2) Acetyl phosphate <=> Acetate. ATP + Acetate <=> ADP + Acetyl phosphate (R00315, EC 2.7.2.1). Catalysed by acetate kinase: Hsw_1076.

Reaction sequence 2 (genes listed for only part of it)
1) Acetyl-CoA => Pyruvate. Reaction R01196 or R10866. No gene is listed for this step.
2) Pyruvate => Phosphoenolpyruvate. Reaction R00199 or R00206. No gene is listed for this step.
3) Phosphoenolpyruvate => Oxaloacetate. Reaction R00345. No gene is listed for this step.
Alternative to steps 2-3: Pyruvate => Oxaloacetate. ATP + Pyruvate + HCO3- <=> ADP + Orthophosphate + Oxaloacetate (R00344, EC 6.4.1.1). Catalysed by pyruvate carboxylase: Hsw_1525.
4) Oxaloacetate => (S)-Malate. (S)-Malate + NAD+ <=> Oxaloacetate + NADH + H+ (R00342, EC 1.1.1.37). Catalysed by malate dehydrogenase: Hsw_0857.
5) (S)-Malate <=> Fumarate. (S)-Malate <=> Fumarate + H2O (R01082, EC 4.2.1.2). Catalysed by fumarate hydratase, class II: Hsw_4141.
6) Fumarate <=> Succinate. Quinone + Succinate <=> Hydroquinone + Fumarate (R02164, EC 1.3.5.1). Catalysed by succinate dehydrogenase flavoprotein subunit: Hsw_1190; succinate dehydrogenase iron-sulfur subunit: Hsw_1189; succinate dehydrogenase cytochrome b subunit: Hsw_1191.
7) Succinate => Succinyl-CoA. ATP + Succinate + CoA <=> ADP + Orthophosphate + Succinyl-CoA (R00405, EC 6.2.1.5). Catalysed by succinyl-CoA synthetase alpha subunit: Hsw_0647; succinyl-CoA synthetase beta subunit: Hsw_1263.
8) Succinyl-CoA => 2-Oxoglutarate. Reaction R01197. No gene is listed for this step.
9) 2-Oxoglutarate => Isocitrate. Isocitrate + NADP+ <=> 2-Oxoglutarate + CO2 + NADPH + H+ (R00267, EC 1.1.1.42). Catalysed by isocitrate dehydrogenase: Hsw_0611, Hsw_1343.
10) Isocitrate => cis-Aconitate. Isocitrate <=> cis-Aconitate + H2O (R01900, EC 4.2.1.3). Catalysed by aconitate hydratase: Hsw_1203.
11) cis-Aconitate => Citrate. Citrate <=> cis-Aconitate + H2O (R01325, EC 4.2.1.3). Catalysed by aconitate hydratase: Hsw_1203.
12) Citrate => (3S)-Citryl-CoA. Reaction R01322. No gene is listed for this step.
13) (3S)-Citryl-CoA => Oxaloacetate + Acetyl-CoA. Reaction R00354. No gene is listed for this step.

Further reactions
Acetyl-CoA => Malonyl-CoA. ATP + Acetyl-CoA + HCO3- <=> ADP + Orthophosphate + Malonyl-CoA (R00742, EC 6.4.1.2). Catalysed by acetyl-CoA carboxylase, biotin carboxylase subunit: Hsw_2138, Hsw_2603; acetyl-CoA carboxylase carboxyl transferase subunit alpha: Hsw_2424; acetyl-CoA carboxylase carboxyl transferase subunit beta: Hsw_3311; acetyl-CoA carboxylase biotin carboxyl carrier protein: Hsw_2602.
(S)-Methylmalonyl-CoA => (R)-Methylmalonyl-CoA. (R)-Methylmalonyl-CoA <=> (S)-Methylmalonyl-CoA (R02765, EC 5.1.99.1). Catalysed by methylmalonyl-CoA/ethylmalonyl-CoA epimerase: Hsw_1287.
(R)-Methylmalonyl-CoA <=> Succinyl-CoA (R00833, EC 5.4.99.2). Catalysed by methylmalonyl-CoA mutase: Hsw_3188, Hsw_3189.
Acetoacetyl-CoA => Acetyl-CoA. 2 Acetyl-CoA <=> CoA + Acetoacetyl-CoA (R00238, EC 2.3.1.9). Catalysed by acetyl-CoA C-acetyltransferase: Hsw_2635.
10-Formyltetrahydrofolate => 5,10-Methenyltetrahydrofolate. 5,10-Methenyltetrahydrofolate + H2O <=> 10-Formyltetrahydrofolate + H+ (R01655, EC 3.5.4.9). Catalysed by methylenetetrahydrofolate dehydrogenase (NADP+) / methenyltetrahydrofolate cyclohydrolase: Hsw_2049.
5,10-Methenyltetrahydrofolate => 5,10-Methylenetetrahydrofolate. 5,10-Methylenetetrahydrofolate + NADP+ <=> 5,10-Methenyltetrahydrofolate + NADPH (R01220, EC 1.5.1.5). Catalysed by methylenetetrahydrofolate dehydrogenase (NADP+) / methenyltetrahydrofolate cyclohydrolase: Hsw_2049.
5,10-Methylenetetrahydrofolate => 5-Methyltetrahydrofolate. 5-Methyltetrahydrofolate + NAD+ <=> 5,10-Methylenetetrahydrofolate + NADH + H+ (R07168, EC 1.5.1.54). Catalysed by methylenetetrahydrofolate reductase (NADH): Hsw_4040.
Acetate => Acetyl-CoA. ATP + Acetate + CoA <=> AMP + Diphosphate + Acetyl-CoA (R00235, EC 6.2.1.1). Catalysed by acetyl-CoA synthetase: Hsw_1952.

Compounds on the reference map, across all species
CO2; Pyruvate; Acetyl-CoA; 2-Oxoglutarate; Acetate; Oxaloacetate; Succinate; Glyoxylate; Formate; Phosphoenolpyruvate; Malonyl-CoA; Succinyl-CoA; Propanoyl-CoA; Tetrahydrofolate; Fumarate; 5,10-Methylenetetrahydrofolate; (S)-Malate; Citrate; 3-Oxopropanoate; Acetyl phosphate; Succinate semialdehyde; 10-Formyltetrahydrofolate; CO; HCO3-; Isocitrate; Acetoacetyl-CoA; cis-Aconitate; 5-Methyltetrahydrofolate; 5,10-Methenyltetrahydrofolate; (3S)-Citryl-CoA; (S)-Methylmalonyl-CoA; Crotonoyl-CoA; Propenoyl-CoA; 4-Hydroxybutanoic acid; (3S)-Citramalyl-CoA; 3-Hydroxypropanoate; (S)-3-Hydroxybutanoyl-CoA; (R)-Methylmalonyl-CoA; L-Malyl-CoA; 3-Hydroxypropionyl-CoA; L-erythro-3-Methylmalyl-CoA; 2-Methylfumaryl-CoA; 4-Hydroxybutyryl-CoA; 3-Methylfumaryl-CoA

This pathway is Carbon fixation pathways in prokaryotes - Hymenobacter swuensis.
KEGG pathway hsw00720
Class: Metabolism > Energy metabolism

Carbon fixation is an important pathway for autotrophs living in various environments. Plants and cyanobacteria fix CO2 as organic compounds using solar energy mainly by the reductive pentose phosphate cycle (also called Calvin cycle, Calvin-Benson cycle, or Calvin-Benson-Bassham cycle). There are, at least, five additional carbon fixation pathways known to exist in autotrophic bacteria and archaea, which differ in reducing compounds, energy source, and oxygen sensitivity of enzymes. (i) The reductive citric acid cycle (Arnon-Buchanan cycle) is found in microaerophiles and anaerobes, such as green sulfur bacteria. In one complete turn of this cycle, four molecules of CO2 are fixed by the enzymes that are sensitive to oxygen, resulting in the production of one molecule of oxaloacetate, which is itself an intermediate of the cycle. (ii) The reductive acetyl-CoA pathway (Wood-Ljungdahl pathway) is found in strictly anaerobic bacteria and archaea (Proteobacteria, Planctomycetes, Spirochaetes, and Euryarchaeota), some of which are methane-forming. A bifunctional enzyme, carbon monoxide dehydrogenase/acetyl-CoA synthase, catalyzes the reactions from CO2 to CO and from CO2 to a methyl group, and then to generate acetyl-CoA. (iii) The 3-hydroxypropionate bicycle is found in some green non-sulphur bacteria of the family Chloroflexaceae. In one complete turn of this bicycle, three molecules of bicarbonate are converted into one molecule of pyruvate. In addition, this bicycle provides the secondary benefit of useful intermediates for biosynthesis: acetyl-CoA, glyoxylate, and succinyl-CoA. (iv) The hydroxypropionate-hydroxybutyrate cycle is found in aerobic Crenarchaeota, Acidianus, Metallosphaera, and Sulfolobales. Some of the intermediates and the carboxylation reactions are the same as in the 3-hydroxypropionate bicycle. One complete turn of this cycle generates two molecules of acetyl-CoA, one of which is reutilized in the the cycle and the other is removed for cell material biosynthesis. (v) The dicarboxylate-hydroxybutyrate cycle was named after its intermediates: succinate (a kind of dicarboxylate) and hydroxybutyrate. This cycle has been found only in Ignicoccus hospitals, a strictly anaerobic hyperthermophilic archaea. Recent genome study suggests that this cycle may exist in Desulfurococcales (to which Ignicoccus belongs) and Thermoproteales (a taxon close to the origin of archaea). The first half of the cycle, from acetyl-CoA to succinate-CoA, corresponds to the reductive citric acid cycle and the latter half of the cycle, from succinate-CoA to two molecules of acetyl-CoA, corresponds to the hydroxypropionate-hydroxybutyrate cycle.

Modules complete in this genome
Phosphate acetyltransferase-acetate kinase pathway, acetyl-CoA => acetate (M00579)

Related pathways
Carbon fixation by Calvin cycle
